A KEGG organism pathway
Organism: Microlunatus sp. Gsoil 973 (Prokaryotes > Bacteria > Actinomycetota > Microlunatus)
Projected from a reference pathway through KEGG orthologs, so not all of it need apply to this organism.

[Reactions]
* Dolichyl phosphate D-mannose + [Protein]-L-serine <=> Dolichyl phosphate + G13027 (R07620, EC 2.4.1.109). Catalysed by dolichyl-phosphate-mannose-protein mannosyltransferase: GJV80_12925.

Name of this pathway: Other types of O-glycan biosynthesis - Microlunatus sp. Gsoil 973
KEGG pathway micg00514
Class: Metabolism > Glycan biosynthesis and metabolism
